RNA processing > RNA surveillance > exosome complex > EXO9 core complex > component RRP45
Triticum dicoccoides, MapMan bin assignment (PLAZA 5.0)

Identifier: 16.4.1.1.5
Parent bin: RNA processing > RNA surveillance > exosome complex > EXO9 core complex

Genes assigned to this bin (4):
- LOC119315847 (exosome complex component RRP45A-like)
- LOC119330654 (exosome complex component RRP45B-like)
- LOC119337827 (exosome complex component RRP45B-like)
- TRIDC6BG025240
